Osbpl8
Organism: Mus musculus (translated from human by orthology)
Evidence: text mining, prediction, high-throughput screens or automatic expansion of pathway diagrams; not curated as such by hand
Identifier: A0A0R4J150

Text-mined or predicted regulation:
Transcription factors without a cited paper, each regulates transcription of Osbpl8: Cebpa, Ctcf, E2f1, E2f4, Egr1, Ets1, Fos, Foxp1, Gata3, Hnf4a, Mitf, Prdm14, Spi1, Stat1, Tfap2c [PAZAR, DoRothEA confidence D]; Fosl1, Gata1, Gata6, Kmt2a, Maff, Mafg, Mafk, Meis2, Nfe2, Nr4a1, Otx2, Sox11, Stat5b, Tal1 [ReMap, DoRothEA confidence D]; Foxa1, Gata2 [PAZAR, ReMap, DoRothEA confidence B]; Hif1a, Zfp217 [ARACNe-GTEx, ReMap, DoRothEA confidence C]; Usf1 [ENCODE-proximal]